Organism: Fibrella aestuarina BUZ 2. Proteins placed by automatic annotation (unreviewed entries).

Member: glucose-6-phosphate isomerase (EC 5.3.1.9). Genes: pgi (FAES_4456, I0KEA2)
  alpha-D-glucose 6-phosphate = beta-D-fructose 6-phosphate [RHEA:11816]
Member: triose-phosphate isomerase (EC 5.3.1.1). Genes: tpiA (FAES_1251, I0K558)
  D-glyceraldehyde 3-phosphate = dihydroxyacetone phosphate [RHEA:18585]
Member: phosphoenolpyruvate carboxykinase (ATP) (EC 4.1.1.49). Genes: pckA (FAES_5257, I0KGK3)
  oxaloacetate + ATP = phosphoenolpyruvate + ADP + CO2 [RHEA:18617]
Member: pyruvate carboxylase (EC 6.4.1.1). Genes: FAES_3520 (I0KBM4)
  hydrogencarbonate + pyruvate + ATP = oxaloacetate + ADP + phosphate + H(+) [RHEA:20844]

Pathway: gluconeogenesis (carbohydrate biosynthesis) in Fibrella aestuarina BUZ 2.
